Amino acid metabolism > biosynthesis > aspartate family > aspartate-derived amino acids > lysine > diaminopimelate epimerase
Zoysia japonica ssp. nagirizaki, MapMan bin assignment (PLAZA 5.0)

Identifier: 4.1.2.2.3.4
Parent bin: Amino acid metabolism > biosynthesis > aspartate family > aspartate-derived amino acids > lysine

Genes assigned to this bin (1):
- Zjn_sc00038.1.g02440.1.sm.mkhc
